EMBL GEMs Rufibacter ruber CCM 8646: Lysine metabolism
Organism: Rufibacter ruber CCM 8646
16 reactions and 8 genes.
The model file names no subsystems; reactions are grouped by the subsystem or pathway that their identifiers have in BiGG, VMH, KEGG or MetaCyc, so a group may be only a fragment of its pathway.

reaction | equation | compartment | EC | gene rule | PMID
Lysine oxygenase | L-Lysine + O2 -> CO2 + H+ + H2O + 5-Aminopentanamide | cytosol | 1.13.12.2 | - | -
APENTAMAH | H2O + 5-Aminopentanamide -> 5-Aminopentanoate + Ammonia | cytosol | 3.5.1.30 | WP_066834873.1 | -
5-aminopentanoate:2-oxoglutarate aminotransferase | 2-Oxoglutarate + 5-Aminopentanoate <-> L-Glutamate + 5-Oxopentanoate | cytosol | 2.6.1.48 | - | -
2 aminoadipate transaminase | L-Glutamate + 2 Oxoadipate <-> 2-Oxoglutarate + L 2 Aminoadipate | cytosol | 2.6.1.39 | - | -
Glutarate-semialdehyde:NAD+ oxidoreductase | H2O + NAD+ + 5-Oxopentanoate -> 2 H+ + NADH + Glutarate | cytosol | 1.2.1.20 | WP_066836208.1 or WP_066838271.1 | -
Glutaryl-CoA synthetase | ATP + CoA + Glutarate -> ADP + Phosphate + Glutaryl-CoA | cytosol | 6.2.1.6 | WP_066831833.1 | -
Glutaryl-CoA dehydrogenase (citosol) | FAD + H+ + Glutaryl-CoA -> Crotonoyl-CoA + CO2 + FADH2 | cytosol | 1.3.99.7 | WP_066830061.1 | -
Lysine racemase | L-Lysine <-> D-Lysine | cytosol | 5.1.1.9 | - | -
D Lysinepyruvate aminotransferase | Pyruvate + D-Lysine <-> D-Alanine + 6-Amino-2-oxohexanoate | cytosol | - | - | -
PPD2CSPp spontaneous cyclization reaction | 6-Amino-2-oxohexanoate <-> H2O + Delta1-Piperideine-2-carboxylate | cytosol | - | - | -
L PipecolateNADP 2 oxidoreductase | H+ + NADPH + Delta1-Piperideine-2-carboxylate -> NADP+ + L-Pipecolate | cytosol | 1.5.1.21 | - | -
L Pipecolateoxygen 1 6 oxidoreductase | O2 + L-Pipecolate -> H+ + Hydrogen peroxide + 2,3,4,5-Tetrahydropyridine-2-carboxylate | cytosol | 1.5.3.7 | - | -
AAPSAS | H+ + H2O + 2,3,4,5-Tetrahydropyridine-2-carboxylate <-> L 2 Aminoadipate 6 semialdehyde | cytosol | 1.2.1.31, 1.4.1.18 | - | -
L-aminoadipate-semialdehyde dehydrogenase (NADH) | H2O + NAD+ + L 2 Aminoadipate 6 semialdehyde -> 2 H+ + NADH + L 2 Aminoadipate | cytosol | 1.2.1.31 | WP_066834723.1 | -
2 Oxoadipatelipoamde 2 oxidoreductase decarboxylating and acceptor succinylating | H+ + 2 Oxoadipate + Lipoamide -> CO2 + S-Glutaryldihydrolipoamide | cytosol | 1.2.4.2 | WP_066832903.1 | -
Glutaryl CoAdihydrolipoamide S succinyltransferase | CoA + S-Glutaryldihydrolipoamide -> Dihydrolipoamide + Glutaryl-CoA | cytosol | 2.3.1.61 | WP_066832901.1 | -

Genes: WP_066834723.1, WP_066834873.1, WP_066831833.1, WP_066832901.1, WP_066830061.1, WP_066832903.1, WP_066836208.1, WP_066838271.1